L-kynurenine degradation in Sphingopyxis alaskensis RB2256

Class: Amino-acid degradation. Proteins placed by automatic annotation (unreviewed entries).

Sub-pathway: L-alanine and anthranilate from L-kynurenine
Step 1 of 1: kynureninase (EC 3.7.1.3). Genes: kynU (Sala_1389, Q1GTB9)
  3-hydroxy-L-kynurenine + H2O = 3-hydroxyanthranilate + L-alanine + H(+) [RHEA:25143]
  L-kynurenine + H2O = anthranilate + L-alanine + H(+) [RHEA:16813]
